Riboflavin biosynthesis in Alteromonas hispanica

Class: Cofactor biosynthesis. Proteins placed by automatic annotation (unreviewed entries).

Sub-pathway: 2-hydroxy-3-oxobutyl phosphate from D-ribulose 5-phosphate
Step 1 of 1: 3,4-dihydroxy-2-butanone-4-phosphate synthase (EC 4.1.99.12). Genes: ribB (GTW09_08020, A0A6L9MTB2)
  D-ribulose 5-phosphate = (2S)-2-hydroxy-3-oxobutyl phosphate + formate + H(+) [RHEA:18457]

Sub-pathway: 5-amino-6-(D-ribitylamino)uracil from GTP
Step 1 of 4: GTP cyclohydrolase II (EC 3.5.4.25). Genes: ribA (GTW09_10995, A0A6L9MWE3)
  GTP + 4 H2O = 2,5-diamino-6-hydroxy-4-(5-phosphoribosylamino)-pyrimidine + formate + 2 phosphate + 3 H(+) [RHEA:23704]
Step 2 of 4: diaminohydroxyphosphoribosylaminopyrimidine deaminase (EC 3.5.4.26); 5-amino-6-(5-phosphoribosylamino)uracil reductase (EC 1.1.1.193). Genes: ribD (GTW09_08030, A0A6L9MTB5)
  2,5-diamino-6-hydroxy-4-(5-phosphoribosylamino)-pyrimidine + H2O + H(+) = 5-amino-6-(5-phospho-D-ribosylamino)uracil + NH4(+) [RHEA:21868]
  5-amino-6-(5-phospho-D-ribitylamino)uracil + NADP(+) = 5-amino-6-(5-phospho-D-ribosylamino)uracil + NADPH + H(+) [RHEA:17845]

Sub-pathway: riboflavin from 2-hydroxy-3-oxobutyl phosphate and 5-amino-6-(D-ribitylamino)uracil
Step 1 of 2: 6,7-dimethyl-8-ribityllumazine synthase (EC 2.5.1.78). Genes: ribE (GTW09_08015, A0A6L9MUF4)
  (2S)-2-hydroxy-3-oxobutyl phosphate + 5-amino-6-(D-ribitylamino)uracil = 6,7-dimethyl-8-(1-D-ribityl)lumazine + phosphate + 2 H2O + H(+) [RHEA:26152]
